Cysteine Biosynthesis (SMP0121282, PW122590)

Organism: Pseudomonas aeruginosa
Category: Metabolite Pathway / Metabolic
Propagated by homology from SMP0000821

Steps:
1. Transport: Sulfate [Periplasmic Space] + Hydrogen Ion [Periplasmic Space] => Hydrogen Ion [Cytosol] + Sulfate [Cytosol]; transporter: Sulfate transporter CysZ (cysZ)
2. Hydrogen Ion + Sulfate + Adenosine triphosphate => Adenosine phosphosulfate + Pyrophosphate; catalyst: sulfate adenylyltransferase (cysD); EC 2.7.7.4
3. Adenosine phosphosulfate + Adenosine triphosphate => Adenosine diphosphate + Hydrogen Ion + Phosphoadenosine phosphosulfate; catalyst: adenylylsulfate kinase; EC 2.7.1.25
4. reduced thioredoxin + Phosphoadenosine phosphosulfate => Sulfite + 2 oxidized thioredoxin + 2 Hydrogen Ion + Adenosine 3',5'-diphosphate; catalyst: 3'-phospho-adenylylsulfate reductase (cysH); EC 1.8.4.8
5. Sulfite + 5 Hydrogen Ion + 3 NADPH => 3 Water + Hydrogen sulfide + 3 NADP; catalyst: sulfite reductase; EC 1.8.1.2
6. 3-Phosphoglyceric acid + NAD => NADH + Hydrogen Ion + Phosphohydroxypyruvic acid; catalyst: D-3-phosphoglycerate dehydrogenase / α-ketoglutarate reductase; EC 1.1.1.95
7. L-Glutamic acid + Phosphohydroxypyruvic acid => Oxoglutaric acid + DL-O-Phosphoserine; catalyst: 3-phosphoserine aminotransferase / phosphohydroxythreonine aminotransferase (serC); EC 2.6.1.52
8. Water + DL-O-Phosphoserine => L-Serine + Phosphate; EC 3.1.3.3
9. L-Serine + Acetyl-CoA => Coenzyme A + O-Acetylserine; catalyst: serine acetyltransferase; EC 2.3.1.30
10. Thiosulfate + O-Acetylserine => Cysteine-S-sulfate + Acetic acid; catalyst: cysteine synthase B
11. Hydrogen sulfide + O-Acetylserine => Hydrogen Ion + L-Cysteine + Acetic acid; catalyst: cysteine synthase, O-acetylserine sulfhydrylase A; EC 2.5.1.47

Linked pathways:
Glycolate and Glyoxylate Degradation (SMP0000847) via 3-Phosphoglyceric acid

Proteins:
Phosphoserine aminotransferase (serC, A6V2Q8); Sulfate transporter CysZ (cysZ, B7UY90); Phosphoadenosine phosphosulfate reductase (cysH, B7VBC3); Probable adenylyl-sulfate kinase (P29811); Sulfate adenylyltransferase subunit 2 (cysD, A6VBB6)

Metabolites:
3-Phosphoglyceric acid; Acetic acid; Acetyl-CoA; Adenosine 3',5'-diphosphate; Adenosine diphosphate; Adenosine phosphosulfate; Adenosine triphosphate; Coenzyme A; Cysteine-S-sulfate; DL-O-Phosphoserine; Hydrogen Ion; Hydrogen sulfide; L-Cysteine; L-Glutamic acid; L-Serine; NAD; NADH; NADP; NADPH; O-Acetylserine; Oxoglutaric acid; Phosphate; Phosphoadenosine phosphosulfate; Phosphohydroxypyruvic acid; Pyrophosphate; Sulfate; Sulfite; Thiosulfate; Water; oxidized thioredoxin; reduced thioredoxin

Description:
The pathway of cysteine biosynthesis is a two-step conversion starting from L-serine and yielding L-cysteine. L-serine biosynthesis is shown for context. L-cysteine can also be synthesized from sulfate derivatives. The process through L-serine involves a serine acetyltransferase that produces a O-acetylserine which reacts together with hydrogen sulfide through a cysteine synthase complex in order to produce L-cysteine and acetic acid. Hydrogen sulfide is produced from a sulfate. Sulfate reacts with sulfate adenylyltransferase to produce adenosine phosphosulfate. This compound in turn is phosphorylated through a adenylyl-sulfate kinase into a phosphoadenosine phosphosulfate which in turn reacts with a phosphoadenosine phosphosulfate reductase to produce a sulfite. The sulfite reacts with a sulfite reductase to produce the hydrogen sulfide. This pathway shows the second step of cysteine biosynthesis (at genetic level). Both cysteine synthase isozymes undergo the positive control by the cysteine-responsive transcription factor CysB. Only cysteine synthase A (CysK) forms a complex with serine acetyltransferase and it is the only cysteine synthase that is required for cell viability with cysteine-free medium. Cysteine synthases may also work as the sulfur scavenging systemfor sulfur starvation by taking sulfur off of L-cysteine.

References:
PMID 17038190, PMID 28767643, PMID 10984043, PMID 9611812, PMID 9218775